# Th17 cell differentiation - Ochotona princeps (American pika)
KEGG pathway opi04659
Organism: Ochotona princeps (American pika) (Eukaryotes > Animals > Mammals > Lagomorpha)
Projected from a reference pathway through KEGG orthologs, so not all of it need apply to this organism.
Class: Organismal Systems > Immune system

Interleukin (IL)-17-producing helper T (Th17) cells serve as a subset of CD4+ T cells involved in epithelial cell- and neutrophil mediated immune responses against extracellular microbes and in the pathogenesis of autoimmune diseases. In vivo, Th17 differentiation requires antigen presentation and co-stimulation, and activation of antigen presenting-cells (APCs) to produce TGF-beta, IL-6, IL-1, IL-23 and IL-21. This initial activation results in the activation and up-regulation of STAT3, ROR(gamma)t and other transcriptional factors in CD4+ T cells, which bind to the promoter regions of the IL-17, IL-21 and IL-22 genes and induce IL-17, IL-21 and IL-22. In contrast, the differentiation of Th17 cells and their IL-17 expression are negatively regulated by IL-2, Th2 cytokine IL-4, IL-27 and Th1 cytokine IFN-gamma through STAT5, STAT6 and STAT1 activation, respectively. Retinoid acid and the combination of IL-2 and TGF-beta upregulate Foxp3, which also downregulates cytokines like IL-17 and IL-21. The inhibition of Th17 differentiation may serve as a protective strategy to 'fine-tune' the expression IL-17 so it does not cause excessive inflammation. Thus, balanced differentiation of Th cells is crucial for immunity and host protection.

Interactions and regulation (reference wiring, genes placed by orthology)
Key: -> activation, -| inhibition, => induced expression, =| repressed expression, --- binding, -+- dissociation, ..> indirect effect, -/- lost interaction, ... state change.
IL1B -> IL1R1/IL1RAP
IL1R1/IL1RAP -> MAPK11 group (MAPK11, MAPK12, MAPK14, MAPK13); MTOR (indirect effect)
MTOR => IRF4; RORC; RORA (indirect effect)
MAPK11 group => IRF4; RORC; RORA (indirect effect)
TGFB1/101529904 [TGFB1] -> TGFBR1/TGFBR2
TGFBR1/TGFBR2 -> SMAD2/SMAD3/SMAD4
SMAD2/SMAD3/SMAD4 => RORC; RORA; IL23R/IL12RB1
IL21 -> the complex of JAK1/JAK3 + IL21R/IL2RG
IL6 -> the complex of JAK1/JAK2 + IL6R/IL6ST
IL23A -> the complex of JAK2 + TYK2 + IL23R/IL12RB1
IL21R/IL2RG -> STAT3
STAT3 => RORC; RORA; HIF1A; IL23R/IL12RB1; IL17A; IL17F; IL21; IL22
IL6R/IL6ST -> STAT3
IL23R/IL12RB1 -> STAT3
CD4 --- LCK
LCK -> 101535488 [ZAP70]
101535488 [ZAP70] -> LAT
LAT -> PLCG1
LAT -> MAPK3/101525427 [ERK]; MAPK11 group; MAPK8/MAPK9/MAPK10 (indirect effect)
PLCG1 -> D-myo-Inositol 1,4,5-trisphosphate; Diacylglycerol
Diacylglycerol -> PRKCQ
MAPK11 group -> JUN (phosphorylation)
MAPK3/101525427 [ERK] -> FOS (phosphorylation)
MAPK8/MAPK9/MAPK10 -> JUN (phosphorylation)
Calcium cation -> PPP3CC group (PPP3CC, PPP3CB, PPP3CA, PPP3R1, PPP3R2)
PPP3CC group -> NFATC2/NFATC1/NFATC3 (dephosphorylation)
NFATC2/NFATC1/NFATC3 => IL17A; IL17F; IL21; IL22
the complex of HSP90AA1/HSP90AB1/101523562 [HSP90A] + AHR -> IL17A; IL17F; IL21; IL22 (indirect effect)
the complex of RORC + RORA => IL17A; IL17F; IL21; IL22
the complex of CD3E + CD3G + CD3D + CD247 --- 101535488 [ZAP70]
CHUK/IKBKB/IKBKG phosphorylates NFKBIB/NFKBIA/NFKBIE
IL4 -> the complex of JAK1/JAK3 + IL4R/IL2RG
IL4R/IL2RG -> STAT6
STAT6 => GATA3
GATA3 =| RORC
IL27/EBI3 -> the complex of IL27RA + JAK1/JAK2 + TYK2
IFNG -> the complex of JAK1/JAK2 + IFNGR1/IFNGR2
IL27RA -> STAT1
STAT1 => TBX21
IFNGR1/IFNGR2 -> STAT1
TBX21 -| RUNX1
RUNX1 => RORC
SMAD2/SMAD3/SMAD4 => FOXP3
IL2 -> the complex of JAK1/JAK3 + IL2RA/IL2RB/IL2RG
Retinoate -> the complex of RARA + RXRA/RXRB/RXRG (indirect effect)
the complex of RARA + RXRA/RXRB/RXRG => FOXP3
IL2RA/IL2RB/IL2RG -> STAT5A/101518842 [STAT5B]
STAT5A/101518842 [STAT5B] => FOXP3
FOXP3 --- RUNX1
FOXP3 -| RORC
RORC => IL17A; IL17F; IL21; IL22

Genes
PLCG1 (101520175): 1-phosphatidylinositol 4,5-bisphosphate phosphodiesterase gamma-1 isoform X1 [K01116; EC 3.1.4.11]
NFKB1 (101531611): LOW QUALITY PROTEIN: nuclear factor NF-kappa-B p105 subunit [K02580]
NFKBIB (101522585): NF-kappa-B inhibitor beta isoform X1 [K02581]
101523562: LOW QUALITY PROTEIN: heat shock protein HSP 90-beta-like [K04079]
HSP90AA1 (101524703): heat shock protein HSP 90-alpha [K04079]
HSP90AB1 (101524887): heat shock protein HSP 90-beta [K04079]
PPP3CC (101520360): serine/threonine-protein phosphatase 2B catalytic subunit gamma isoform [K04348; EC 3.1.3.16]
PPP3CB (101525028): serine/threonine-protein phosphatase 2B catalytic subunit beta isoform isoform X2 [K04348; EC 3.1.3.16]
PPP3CA (101532074): serine/threonine-protein phosphatase 2B catalytic subunit alpha isoform isoform X1 [K04348; EC 3.1.3.16]
101525427: mitogen-activated protein kinase 1 [K04371; EC 2.7.11.24]
MAPK3 (101530701): mitogen-activated protein kinase 3 isoform X1 [K04371; EC 2.7.11.24]
FOS (101526067): proto-oncogene c-Fos isoform X1 [K04379]
IL1R1 (101519459): interleukin-1 receptor type 1 [K04386]
TGFBR2 (101534968): TGF-beta receptor type-2 isoform X1 [K04388; EC 2.7.11.30]
MAPK8 (101518695): mitogen-activated protein kinase 8 [K04440; EC 2.7.11.24]
MAPK9 (101524844): mitogen-activated protein kinase 9 isoform X1 [K04440; EC 2.7.11.24]
MAPK10 (101531453): mitogen-activated protein kinase 10 isoform X1 [K04440; EC 2.7.11.24]
MAPK11 (101524339): mitogen-activated protein kinase 11 [K04441; EC 2.7.11.24]
MAPK12 (101524571): mitogen-activated protein kinase 12 isoform X1 [K04441; EC 2.7.11.24]
MAPK14 (101525120): mitogen-activated protein kinase 14 isoform X1 [K04441; EC 2.7.11.24]
MAPK13 (101525684): mitogen-activated protein kinase 13 [K04441; EC 2.7.11.24]
NFATC1 (101518851): nuclear factor of activated T-cells, cytoplasmic 1 [K04446]
JAK2 (101518245): tyrosine-protein kinase JAK2 [K04447; EC 2.7.10.2]
JUN (101521685): transcription factor AP-1 [K04448]
CHUK (101536073): inhibitor of nuclear factor kappa-B kinase subunit alpha [K04467; EC 2.7.11.10]
SMAD2 (101529841): mothers against decapentaplegic homolog 2 [K04500]
SMAD4 (101525575): mothers against decapentaplegic homolog 4 isoform X1 [K04501]
IL1B (101529213): interleukin-1 beta [K04519]
TGFBR1 (101533160): TGF-beta receptor type-1 [K04674; EC 2.7.11.30]
IFNG (101517557): interferon gamma [K04687]
STAT3 (101528287): signal transducer and activator of transcription 3 isoform X2 [K04692]
IL1RAP (101534836): interleukin 1 receptor accessory protein [K04723]
NFKBIA (101536420): NF-kappa-B inhibitor alpha [K04734]
RELA (101530066): transcription factor p65 [K04735]
IL6R (101520675): interleukin-6 receptor subunit alpha [K05055]
IL6ST (101523596): interleukin-6 receptor subunit beta isoform X1 [K05060]
IL12RB1 (101526357): interleukin-12 receptor subunit beta-1 [K05063]
IL23R (101518310): interleukin-23 receptor [K05065]
IL2RA (101526738): interleukin-2 receptor subunit alpha [K05068]
IL2RB (101523537): interleukin-2 receptor subunit beta [K05069]
IL2RG (101536616): cytokine receptor common subunit gamma isoform X2 [K05070]
IL4R (101530616): interleukin-4 receptor subunit alpha [K05071]
IL21R (101525833): interleukin 21 receptor [K05075]
IFNGR1 (101531101): interferon gamma receptor 1 [K05132]
IFNGR2 (101527415): interferon gamma receptor 2 [K05133]
IL6 (101531329): interleukin-6 precursor [K05405]
IL23A (101536433): interleukin-23 subunit alpha [K05426]
IL2 (101519556): interleukin-2 [K05429]
IL4 (101524093): interleukin-4 isoform X1 [K05430]
IL21 (101519804): interleukin 21 [K05434]
IL22 (101517810): interleukin 22 [K05445]
IL17A (101531366): LOW QUALITY PROTEIN: interleukin-17A [K05489]
IL17F (101519945): interleukin 17F [K05494]
LCK (101518566): tyrosine-protein kinase Lck isoform X1 [K05856; EC 2.7.10.2]
NFKBIE (101533905): NF-kappa-B inhibitor epsilon [K05872]
PPP3R1 (101516165): calcineurin subunit B type 1 isoform X1 [K06268]
PPP3R2 (101517961): calcineurin subunit B type 2 [K06268]
CD3D (101529860): T-cell surface glycoprotein CD3 delta chain isoform X1 [K06450]
CD3E (101521312): T-cell surface glycoprotein CD3 epsilon chain [K06451]
CD3G (101521553): T-cell surface glycoprotein CD3 gamma chain [K06452]
CD247 (101528647): T-cell surface glycoprotein CD3 zeta chain [K06453]
CD4 (101536290): T-cell surface glycoprotein CD4 [K06454]
101516124: HLA class II histocompatibility antigen, DP beta 1 chain-like [K06752]
101516365: HLA class II histocompatibility antigen, DP alpha 1 chain-like [K06752]
101532154: mamu class II histocompatibility antigen, DR alpha chain [K06752]
101532394: HLA class II histocompatibility antigen, DQ beta 1 chain-like [K06752]
101533271: H-2 class II histocompatibility antigen, E-S beta chain-like [K06752]
101533349: RLA class II histocompatibility antigen, DP alpha-1 chain [K06752]
101533755: LOW QUALITY PROTEIN: HLA class II histocompatibility antigen, DRB1 beta chain-like [K06752]
101534001: HLA class II histocompatibility antigen, DR beta 3 chain-like [K06752]
101534727: H-2 class II histocompatibility antigen, E-S beta chain-like [K06752]
101534971: SLA class II histocompatibility antigen, DQ haplotype D alpha chain [K06752]
101535219: HLA class II histocompatibility antigen, DO beta chain [K06752]
101536192: HLA class II histocompatibility antigen, DM beta chain [K06752]
101536435: HLA class II histocompatibility antigen, DM alpha chain [K06752]
101536688: HLA class II histocompatibility antigen, DO alpha chain [K06752]
MTOR (101525384): serine/threonine-protein kinase mTOR [K07203; EC 2.7.11.1]
IKBKB (101517015): inhibitor of nuclear factor kappa-B kinase subunit beta isoform X1 [K07209; EC 2.7.11.10]
IKBKG (101535976): NF-kappa-B essential modulator [K07210]
101535488: tyrosine-protein kinase ZAP-70 isoform X1 [K07360; EC 2.7.10.2]
LAT (101531350): linker for activation of T-cells family member 1 [K07362]
HIF1A (101523241): hypoxia-inducible factor 1-alpha isoform X1 [K08268]
RUNX1 (101527002): runt-related transcription factor 1 isoform X1 [K08367]
RXRA (101530642): retinoic acid receptor RXR-alpha isoform X2 [K08524]
RXRB (101533583): retinoic acid receptor RXR-beta isoform X1 [K08525]
RXRG (101523534): retinoic acid receptor RXR-gamma [K08526]
RARA (101532790): retinoic acid receptor alpha isoform X1 [K08527]
RORA (101526449): nuclear receptor ROR-alpha [K08532]
RORC (101535121): nuclear receptor ROR-gamma [K08534]
AHR (101533723): aryl hydrocarbon receptor [K09093]
IRF4 (101528432): interferon regulatory factor 4 [K09445]
FOXP3 (101520267): forkhead box P3 [K10163]
TBX21 (101520844): T-box protein 21 [K10166]
JAK1 (101535293): tyrosine-protein kinase JAK1 [K11217; EC 2.7.10.2]
JAK3 (101527090): tyrosine-protein kinase JAK3 [K11218; EC 2.7.10.2]
TYK2 (101521104): non-receptor tyrosine-protein kinase TYK2 [K11219; EC 2.7.10.2]
STAT1 (101525476): signal transducer and activator of transcription 1-alpha/beta [K11220]
STAT5A (101519331): signal transducer and activator of transcription 5A [K11223]
101518842: signal transducer and activator of transcription 5B [K11224]
STAT6 (101522542): signal transducer and activator of transcription 6 [K11225]
101529904: transforming growth factor beta-1 proprotein-like [K13375]
TGFB1 (101533379): transforming growth factor beta-1 proprotein [K13375]
NFATC2 (101525829): LOW QUALITY PROTEIN: nuclear factor of activated T-cells, cytoplasmic 2 [K17332]
NFATC3 (101536244): nuclear factor of activated T-cells, cytoplasmic 3 [K17333]
GATA3 (101533747): GATA-binding protein 3 [K17895]
PRKCQ (101531515): protein kinase C theta type isoform X1 [K18052; EC 2.7.11.13]
IL27RA (101518734): interleukin 27 receptor alpha [K19598]
IL27 (101529694): interleukin 27 subunit alpha [K22629]
SMAD3 (101532983): mothers against decapentaplegic homolog 3 isoform X1 [K23605]
EBI3 (101532899): interleukin 27 subunit beta [K24476]
